# Protein translocation > chloroplast > outer envelope insertion system > chaperone (AKR2)

Organism: Zoysia japonica ssp. nagirizaki
Source: MapMan bin assignment (PLAZA 5.0)

Genes assigned to this bin (5):
- Zjn_sc00008.1.g08180.1.sm.mkhc
- Zjn_sc00013.1.g10210.1.am.mkhc
- Zjn_sc00014.1.g10140.1.sm.mkhc
- Zjn_sc00015.1.g06950.1.sm.mkhc
- Zjn_sc00078.1.g02060.1.sm.mkhc

Identifier: 23.1.1.1
Parent bin: Protein translocation > chloroplast > outer envelope insertion system
